# One carbon pool by folate - Leeuwenhoekiella obamensis FRT2
KEGG pathway lom00670
Organism: Leeuwenhoekiella obamensis FRT2
The steps and any description are KEGG's general ones. This genome's genes are matched to them by orthology.
Only part of this genome's gene assignments is listed here.
Class: Metabolism > Metabolism of cofactors and vitamins

## Reactions
* L-Methionine => S-Adenosyl-L-methionine. Orthophosphate + Diphosphate + S-Adenosyl-L-methionine <=> ATP + L-Methionine + H2O (R00177, EC 2.5.1.6). Catalysed by S-adenosylmethionine synthetase: metK (FRT2_23300).
* Tetrahydrofolate <=> 5,10-Methylenetetrahydrofolate. [Protein]-S8-aminomethyldihydrolipoyllysine + Tetrahydrofolate <=> Dihydrolipoylprotein + 5,10-Methylenetetrahydrofolate + Ammonia (R04125, EC 2.1.2.10). Catalysed by glycine cleavage system T protein (aminomethyltransferase): gcvT (FRT2_09440).
* 5,10-Methenyltetrahydrofolate => Folinic acid. Folinic acid <=> 5,10-Methenyltetrahydrofolate + H2O (R02300, EC 2.1.2.10). Catalysed by glycine cleavage system T protein (aminomethyltransferase): gcvT.
* 10-Formyltetrahydrofolate => Tetrahydrofolate. 10-Formyltetrahydrofolate + H2O <=> Formate + Tetrahydrofolate (R00944, EC 3.5.1.10). Catalysed by formyltetrahydrofolate deformylase: purU (FRT2_21690).

## Other genes on the map
* lpdA_1 (FRT2_14490): dihydrolipoyl dehydrogenase [K00382; EC 1.8.1.4]
* lpdA_2 (FRT2_15880): dihydrolipoyl dehydrogenase [K00382; EC 1.8.1.4]
